One subsystem of Hypericibacter-adhaerens (paromita98/RECONSTRUCTION-OF-GENOME-SCALE-METABOLIC-MODEL), a genome-scale metabolic model of Hypericibacter adhaerens: 9 reactions and 14 genes.

1. Pyridoxamine-5'-phosphate:oxygen oxidoreductase (deaminating), EC 1.4.3.5
   H2O + O2 + Pyridoxamine phosphate → H2O2 + NH3 + Pyridoxal phosphate  (cytosol)
   Genes: NZ_CP042582_1_4187375_4186758

2. pyridoxine 5'-phosphate oxidase (anaerboic, EC 1.4.3.5
   NAD + Pyridoxine phosphate ⇌ H+ + NADH + Pyridoxal phosphate  (cytosol)
   Genes: NZ_CP042582_1_4187375_4186758

3. Pyridoxine 5-phosphate:oxygen oxidoreductase (deaminating), EC 1.4.3.5
   O2 + Pyridoxine phosphate → H2O2 + Pyridoxal phosphate  (cytosol)
   Genes: NZ_CP042582_1_4187375_4186758

4. Pyridoxamine:oxygen oxidoreductase (deaminating), EC 1.4.3.5
   H2O + O2 + PM → H2O2 + NH3 + Pyridoxal  (cytosol)
   Genes: NZ_CP042582_1_4187375_4186758

5. Pyridoxine:oxygen oxidoreductase (deaminating), EC 1.1.3.12
   O2 + Pyridoxol → H2O2 + Pyridoxal  (cytosol)
   Genes: NZ_CP042582_1_1413706_1412099 or NZ_CP042582_1_1814470_1816086 or NZ_CP042582_1_2959219_2960829 or NZ_CP042582_1_4187375_4186758 or NZ_CP042582_1_4292105_4290672 or NZ_CP042582_1_4611159_4609540 or NZ_CP042582_1_4783368_4784954 or NZ_CP042582_1_5119920_5121512 or NZ_CP042582_1_5752021_5750396 or NZ_CP042582_1_5757628_5759265 or NZ_CP042582_1_869688_871274

6. D-erythrose 4-phosphate:NAD+ oxidoreductase, EC 1.2.1.72
   H2O + NAD + D-Erythrose4-phosphate ⇌ 2 H+ + NADH + 4-Phosphoerythronate  (cytosol)
   Genes: NZ_CP042582_1_4393162_4394172

7. 1-Deoxy-D-xylulose-5-phosphate pyruvate-lyase (carboxylating), EC 2.2.1.7, 4.1.3.37
   H+ + Pyruvate + Glyceraldehyde3-phosphate → CO2 + 1-deoxy-D-xylulose5-phosphate  (cytosol)
   Genes: NZ_CP042582_1_4208982_4207078

8. NAD-dependent threonine 4-phosphate dehydrogenase, EC 1.1.1.262
   NAD + 4-(Phosphonooxy)-threonine ⇌ H+ + NADH + 2-Amino-3-oxo-4-phosphonooxybutyrate  (cytosol)
   Genes: NZ_CP042582_1_4002977_4001991

9. 4-(phosphonooxy)threonine:NAD oxidoreductase, EC 1.1.1.262
   NAD + 4-(Phosphonooxy)-threonine → CO2 + NADH + 3-Amino-2-oxopropyl phosphate  (cytosol)
   Genes: NZ_CP042582_1_4002977_4001991

Genes: NZ_CP042582_1_4187375_4186758, NZ_CP042582_1_1413706_1412099, NZ_CP042582_1_1814470_1816086, NZ_CP042582_1_2959219_2960829, NZ_CP042582_1_4292105_4290672, NZ_CP042582_1_4611159_4609540, NZ_CP042582_1_4783368_4784954, NZ_CP042582_1_5119920_5121512, NZ_CP042582_1_5752021_5750396, NZ_CP042582_1_5757628_5759265, NZ_CP042582_1_869688_871274, NZ_CP042582_1_4393162_4394172, NZ_CP042582_1_4208982_4207078, NZ_CP042582_1_4002977_4001991

Subsystem: pyridoxal 5'-phosphate biosynthesis I